Folate biosynthesis - Candidatus Electronema aureum
KEGG pathway eaq00790
Organism: Candidatus Electronema aureum (Prokaryotes > Bacteria > Thermodesulfobacteriota > Electronema)
Projected from a reference pathway through KEGG orthologs, so not all of it need apply to this organism.
Only part of this genome's gene assignments is listed here.
Class: Metabolism > Metabolism of cofactors and vitamins

## PreQ1 biosynthesis, GTP => 7-Aminomethyl-7-deazaguanine (module M00988, partly present)
Step 1: GTP => Formamidopyrimidine nucleoside triphosphate. GTP + H2O <=> Formamidopyrimidine nucleoside triphosphate (R00428, EC 3.5.4.16). Catalysed by GTP cyclohydrolase IB: LDFHOB_07785.
Step 2: Formamidopyrimidine nucleoside triphosphate => 2,5-Diaminopyrimidine nucleoside triphosphate. Formamidopyrimidine nucleoside triphosphate + H2O <=> 2,5-Diaminopyrimidine nucleoside triphosphate + Formate (R05046, EC 3.5.4.16). Catalysed by GTP cyclohydrolase IB: LDFHOB_07785.
Step 3: 2,5-Diaminopyrimidine nucleoside triphosphate <=> 2,5-Diamino-6-(5'-triphosphoryl-3',4'-trihydroxy-2'-oxopentyl)-amino-4-oxopyrimidine (R05048, EC 3.5.4.16). Catalysed by GTP cyclohydrolase IB: LDFHOB_07785.
Step 4: 2,5-Diamino-6-(5'-triphosphoryl-3',4'-trihydroxy-2'-oxopentyl)-amino-4-oxopyrimidine => 7,8-Dihydroneopterin 3'-triphosphate. 7,8-Dihydroneopterin 3'-triphosphate + H2O <=> 2,5-Diamino-6-(5'-triphosphoryl-3',4'-trihydroxy-2'-oxopentyl)-amino-4-oxopyrimidine (R04639, EC 3.5.4.16). Catalysed by GTP cyclohydrolase IB: LDFHOB_07785.
Step 5: 7,8-Dihydroneopterin 3'-triphosphate => 6-Carboxy-5,6,7,8-tetrahydropterin. 7,8-Dihydroneopterin 3'-triphosphate + H2O <=> 6-Carboxy-5,6,7,8-tetrahydropterin + Acetaldehyde + Triphosphate (R09959, EC 4.1.2.50). Catalysed by 6-pyruvoyltetrahydropterin/6-carboxytetrahydropterin synthase: queD (LDFHOB_07385).
Step 6: 6-Carboxy-5,6,7,8-tetrahydropterin => 7-Carboxy-7-carbaguanine. Reaction R10002.
Step 7: 7-Carboxy-7-carbaguanine => 7-Cyano-7-carbaguanine. 2 ATP + Ammonia + 7-Carboxy-7-carbaguanine <=> 2 AMP + 2 Diphosphate + 7-Cyano-7-carbaguanine (R09978, EC 6.3.4.20). Catalysed by 7-cyano-7-deazaguanine synthase: queC (LDFHOB_11980).
Step 8: 7-Cyano-7-carbaguanine => 7-Aminomethyl-7-carbaguanine. Reaction R07605.

## Further reactions
6-(Hydroxymethyl)-7,8-dihydropterin => 6-Hydroxymethyl-7,8-dihydropterin diphosphate. ATP + 6-(Hydroxymethyl)-7,8-dihydropterin <=> AMP + 6-Hydroxymethyl-7,8-dihydropterin diphosphate (R03503, EC 2.7.6.3). Catalysed by 2-amino-4-hydroxy-6-hydroxymethyldihydropteridine diphosphokinase: folK (LDFHOB_11480).
6-(Hydroxymethyl)-7,8-dihydropterin => Dihydropteroate. 6-(Hydroxymethyl)-7,8-dihydropterin + 4-Aminobenzoate <=> Dihydropteroate + H2O (R03066, EC 2.5.1.15). Catalysed by dihydropteroate synthase: folP (LDFHOB_07600).
6-Hydroxymethyl-7,8-dihydropterin diphosphate => Dihydropteroate. 6-Hydroxymethyl-7,8-dihydropterin diphosphate + 4-Aminobenzoate <=> Diphosphate + Dihydropteroate (R03067, EC 2.5.1.15). Catalysed by dihydropteroate synthase: folP.
Dihydropteroate => Dihydrofolate. ATP + Dihydropteroate + L-Glutamate <=> ADP + Orthophosphate + Dihydrofolate (R02237, EC 6.3.2.12, 6.3.2.17). Catalysed by dihydrofolate synthase / folylpolyglutamate synthase: LDFHOB_13465.
7,8-Dihydroneopterin 3'-triphosphate => 6-Pyruvoyltetrahydropterin. 7,8-Dihydroneopterin 3'-triphosphate <=> 6-Pyruvoyltetrahydropterin + Triphosphate (R04286, EC 4.2.3.12). Catalysed by 6-pyruvoyltetrahydropterin/6-carboxytetrahydropterin synthase: queD.
GTP => (8S)-3',8-Cyclo-7,8-dihydroguanosine 5'-triphosphate. GTP + S-Adenosyl-L-methionine + Reduced acceptor <=> (8S)-3',8-Cyclo-7,8-dihydroguanosine 5'-triphosphate + 5'-Deoxyadenosine + L-Methionine + Acceptor (R09394, EC 4.1.99.22). Catalysed by GTP 3',8-cyclase: moaA (LDFHOB_05720).
(8S)-3',8-Cyclo-7,8-dihydroguanosine 5'-triphosphate => Precursor Z. (8S)-3',8-Cyclo-7,8-dihydroguanosine 5'-triphosphate + H2O <=> Precursor Z + Diphosphate (R11372, EC 4.6.1.17). Catalysed by cyclic pyranopterin monophosphate synthase: moaC (LDFHOB_10795).
Tetrahydrofolate <=> THF-L-glutamate. ATP + Tetrahydrofolate + L-Glutamate <=> ADP + Orthophosphate + THF-L-glutamate (R00942, EC 6.3.2.17). Catalysed by dihydrofolate synthase / folylpolyglutamate synthase: LDFHOB_13465.
Molybdoenzyme molybdenum cofactor => Guanylyl molybdenum cofactor. Molybdoenzyme molybdenum cofactor + GTP <=> Guanylyl molybdenum cofactor + Diphosphate (R11581, EC 2.7.7.77). Catalysed by molybdenum cofactor guanylyltransferase: mobB (LDFHOB_05445).
Chorismate => 4-Amino-4-deoxychorismate. Chorismate + L-Glutamine <=> 4-Amino-4-deoxychorismate + L-Glutamate (R01716, EC 2.6.1.85). Catalysed by para-aminobenzoate synthetase / 4-amino-4-deoxychorismate lyase: pabB (LDFHOB_04500).
4-Amino-4-deoxychorismate => 4-Aminobenzoate. 4-Amino-4-deoxychorismate <=> 4-Aminobenzoate + Pyruvate (R05553, EC 4.1.3.38). Catalysed by para-aminobenzoate synthetase / 4-amino-4-deoxychorismate lyase: pabB.
THF-polyglutamate <=> THF-polyglutamate. ATP + THF-polyglutamate(n) + L-Glutamate <=> ADP + Orthophosphate + THF-polyglutamate(n+1) (R04241, EC 6.3.2.17). Catalysed by dihydrofolate synthase / folylpolyglutamate synthase: LDFHOB_13465.
